3-deoxy-D-manno-octulosonate biosynthesis in Thioclava indica

Class: Carbohydrate biosynthesis. Proteins placed by automatic annotation (unreviewed entries).

Sub-pathway: 3-deoxy-D-manno-octulosonate from D-ribulose 5-phosphate
Step 2 of 3: 3-deoxy-8-phosphooctulonate synthase (EC 2.5.1.55). Genes: kdsA (DT23_03105, A0A074JS69)
  D-arabinose 5-phosphate + phosphoenolpyruvate + H2O = 3-deoxy-alpha-D-manno-2-octulosonate-8-phosphate + phosphate [RHEA:14053]
